Pathway: Cationic antimicrobial peptide (CAMP) resistance - Erwinia sp. E602
KEGG pathway erwe01503
Organism: Erwinia sp. E602 (Prokaryotes > Bacteria > Enterobacteria > Erwinia)
Projected from a reference pathway through KEGG orthologs, so not all of it need apply to this organism.
Class: Human Diseases > Drug resistance: antimicrobial

Cationic antimicrobial peptides (CAMPs) play an important role in host defense against microbial infection and are key components of the innate immune response. These are found among all classes of life ranging from prokaryotes to humans. In addition to the natural peptides, thousands of synthetic variants have been produced. CAMPs weaken the integrity of the bacterial inner and outer membranes and subsequently kill bacterial cells. On the other hand, bacteria have developed a number of mechanisms against CAMPs. These resistance mechanisms include decreased affinity to CAMPs by substitution of anionic cell surface constituents with cationic molecules; biosynthesis and crosslinking of cell envelope components; external trapping mechanisms that bind or neutralize the CAMPs by direct secretion of proteins, or the release of CAMPs binding molecules from the host cell surface; membrane efflux pumps; and production of peptidases.

Interactions and regulation (reference wiring, genes placed by orthology)
- C18G peptide activates phoQ.
- phoQ activates phoP.
- phoP induces expression of pagP, arnB, arnC, arnA, GKQ23_17790 [arnD], arnT, arnE and GKQ23_17775 [arnF].
- pmrB activates pmrA.
- pmrA induces expression of arnB, arnC, arnA, GKQ23_17790 [arnD], arnT, arnE, GKQ23_17775 [arnF] and eptA.
- sapA binds sapB.
- cpxA activates cpxR.
- cpxR induces expression of amiA/amiB/GKQ23_05630 [amiABC], GKQ23_11215 [ldtA_B_C_E], degP, dsbA, ppiA and GKQ23_00095 [marA].
- GKQ23_00095 [marA] induces expression of GKQ23_05500 [acrA]/GKQ23_18445 [acrA], GKQ23_01345 [acrB]/GKQ23_05505 [acrB]/GKQ23_18450 [acrB] and tolC/GKQ23_23160 [tolC].
- sapD binds sapB.
- sapF binds sapC.
- GKQ23_05500 [acrA]/GKQ23_18445 [acrA] binds GKQ23_01345 [acrB]/GKQ23_05505 [acrB]/GKQ23_18450 [acrB].
- The complex of GKQ23_05500 [acrA]/GKQ23_18445 [acrA] + GKQ23_01345 [acrB]/GKQ23_05505 [acrB]/GKQ23_18450 [acrB] binds tolC/GKQ23_23160 [tolC].
- lpxA activates KDO2-lipid A.

Genes
- phoQ (GKQ23_09875): (GenBank) two-component system sensor histidine kinase PhoQ [K07637; EC 2.7.13.3]
- phoP (GKQ23_09880): (GenBank) two-component system response regulator PhoP [K07660]
- eptB (GKQ23_01790): (GenBank) kdo(2)-lipid A phosphoethanolamine 7''-transferase [K12975; EC 2.7.8.42]
- pagP (GKQ23_17660): (GenBank) lipid IV(A) palmitoyltransferase PagP [K12973; EC 2.3.1.251]
- arnB (GKQ23_17805): (GenBank) UDP-4-amino-4-deoxy-L-arabinose aminotransferase [K07806; EC 2.6.1.87]
- arnC (GKQ23_17800): (GenBank) undecaprenyl-phosphate 4-deoxy-4-formamido-L-arabinose transferase [K10012; EC 2.4.2.53]
- arnA (GKQ23_17795): (GenBank) bifunctional UDP-4-amino-4-deoxy-L-arabinose formyltransferase/UDP-glucuronic acid oxidase ArnA [K10011; EC 2.1.2.13, 1.1.1.305]
- GKQ23_17790: 4-deoxy-4-formamido-L-arabinose-phosphoundecaprenol deformylase [K13014; EC 3.5.1.-]
- arnT (GKQ23_17785): (GenBank) lipid IV(A) 4-amino-4-deoxy-L-arabinosyltransferase [K07264; EC 2.4.2.43]
- arnE (GKQ23_17780): (GenBank) 4-amino-4-deoxy-L-arabinose-phosphoundecaprenol flippase subunit ArnE [K12962]
- GKQ23_17775: 4-amino-4-deoxy-L-arabinose-phospho-UDP flippase [K12963]
- pmrB (GKQ23_14375): (GenBank) two-component system sensor histidine kinase PmrB [K07643; EC 2.7.13.3]
- pmrA (GKQ23_14380): (GenBank) two-component system response regulator PmrA [K07771]
- eptA (GKQ23_14385): (GenBank) phosphoethanolamine transferase EptA [K03760; EC 2.7.8.43]
- sapA (GKQ23_12685): (GenBank) peptide ABC transporter substrate-binding protein SapA [K19226]
- sapB (GKQ23_12690): (GenBank) peptide ABC transporter permease SapB [K19227]
- sapC (GKQ23_12695): (GenBank) peptide ABC transporter permease SapC [K19228]
- sapD (GKQ23_12700): (GenBank) peptide ABC transporter ATP-binding protein SapD [K19229]
- sapF (GKQ23_12705): (GenBank) peptide ABC transporter ATP-binding protein SapF [K19230]
- cpxA (GKQ23_22945): (GenBank) envelope stress sensor histidine kinase CpxA [K07640; EC 2.7.13.3]
- cpxR (GKQ23_22940): (GenBank) envelope stress response regulator transcription factor CpxR [K07662]
- GKQ23_05630: AMIN domain-containing protein [K01448; EC 3.5.1.28]
- amiA (GKQ23_07400): (GenBank) N-acetylmuramoyl-L-alanine amidase AmiA [K01448; EC 3.5.1.28]
- amiB (GKQ23_21160): (GenBank) N-acetylmuramoyl-L-alanine amidase AmiB [K01448; EC 3.5.1.28]
- GKQ23_11215: L,D-transpeptidase family protein [K19236]
- degP (GKQ23_19450): (GenBank) serine endoprotease DegP [K04771; EC 3.4.21.107]
- dsbA (GKQ23_23320): (GenBank) thiol:disulfide interchange protein DsbA [K03673; EC 1.8.4.15]
- ppiA (GKQ23_02910): (GenBank) peptidylprolyl isomerase A [K03767; EC 5.2.1.8]
- GKQ23_00095: helix-turn-helix domain-containing protein [K13632]
- GKQ23_05500: efflux RND transporter periplasmic adaptor subunit [K03585]
- GKQ23_18445: efflux RND transporter periplasmic adaptor subunit [K03585]
- GKQ23_01345: efflux RND transporter permease subunit [K18138]
- GKQ23_05505: efflux RND transporter permease subunit [K18138]
- GKQ23_18450: efflux RND transporter permease subunit [K18138]
- tolC (GKQ23_04340): (GenBank) outer membrane channel protein TolC [K12340]
- GKQ23_23160: TolC family outer membrane protein [K12340]
- lpxA (GKQ23_19365): (GenBank) acyl-ACP--UDP-N-acetylglucosamine O-acyltransferase [K00677; EC 2.3.1.129]
